AGORA2 Mycoplasma hominis ATCC 27545: Others
Organism: Mycoplasma hominis ATCC 27545
3 reactions and 3 genes.
Reactions are grouped by the subsystem they have in other AGORA2 strains.

reaction | equation | compartment | EC | gene rule | PMID
NG,NG-Dimethyl-L-arginine dimethylamidohydrolase | NG,NG-Dimethyl-L-arginine + H2O <-> L-citrulline + Dimethylamine | cytoplasm | 3.5.3.18 | MLBD4_RS01425 | -
NADPH protein-disulfide oxidoreductase | NADP+ + Protein dithiol <-> H+ + NADPH + Protein disulfide | cytoplasm | - | MLBD4_RS00915 | -
triphosphoribosyl-dephospho-CoA synthase | ATP + Dephospho-CoA + H+ <-> Adenine + 2-(5-triphosphoribosyl)-3-dephospho-CoA | cytoplasm | - | upp or upp | -

Genes: MLBD4_RS01425, MLBD4_RS00915, upp